Urea degradation in Corallococcus terminator

Class: Nitrogen metabolism. Proteins placed by automatic annotation (unreviewed entries).

Sub-pathway: CO(2) and NH(3) from urea (urease route)
Step 1 of 1: urease (EC 3.5.1.5). Genes: ureA (D7V88_00645, A0A3A8JEF2), ureC (D7V88_00650, A0A3A8JQM3)
  urea + 2 H2O + H(+) = hydrogencarbonate + 2 NH4(+) [RHEA:20557]
